Organism: Buttiauxella agrestis ATCC 33320. Proteins placed by automatic annotation (unreviewed entries).

Sub-pathway: prephenate from chorismate
Step 1 of 1: chorismate mutase (EC 5.4.99.5); prephenate dehydrogenase (EC 1.3.1.12). Genes: tyrA (GBAG_3141, A0A085G5L9)
  chorismate = prephenate [RHEA:13897]
  prephenate + NAD(+) = 3-(4-hydroxyphenyl)pyruvate + CO2 + NADH [RHEA:13869]
Step 1 of 1: chorismate mutase (EC 5.4.99.5); prephenate dehydratase (EC 4.2.1.51). Genes: pheA (GBAG_3139, A0A085G5L7)
  chorismate = prephenate [RHEA:13897]
  prephenate + H(+) = 3-phenylpyruvate + CO2 + H2O [RHEA:21648]

Pathway: prephenate biosynthesis (metabolic intermediate biosynthesis) in Buttiauxella agrestis ATCC 33320.
